Membrane Metabolism in Congregibacter litoralis KT71
Subsystem of EMBL GEMs Congregibacter litoralis KT71, a genome-scale metabolic model of Congregibacter litoralis KT71. It holds 10 reactions and 1 gene.
The model file names no subsystems; reactions are grouped by the subsystem or pathway that their identifiers have in BiGG, VMH, KEGG or MetaCyc, so a group may be only a fragment of its pathway.

1. FASm220
   3 H+ + (S)-Methylmalonyl-CoA + 2 Nicotinamide adenine dinucleotide phosphate - reduced + Arachidic acid -> CO2 + Coenzyme A + H2O + 2 Nicotinamide adenine dinucleotide phosphate + Methyl behenic acid  (cytosol)
   Genes: WP_008295331.1

2. FASm240
   3 H+ + (S)-Methylmalonyl-CoA + 2 Nicotinamide adenine dinucleotide phosphate - reduced + Methyl behenic acid -> CO2 + Coenzyme A + H2O + 2 Nicotinamide adenine dinucleotide phosphate + Dimethyl lignoceric acid  (cytosol)
   Genes: WP_008295331.1

3. FASm260
   3 H+ + (S)-Methylmalonyl-CoA + 2 Nicotinamide adenine dinucleotide phosphate - reduced + Dimethyl lignoceric acid -> CO2 + Coenzyme A + H2O + 2 Nicotinamide adenine dinucleotide phosphate + Tri-methyl hexacosanoate  (cytosol)
   Genes: WP_008295331.1

4. FASm280
   3 H+ + (S)-Methylmalonyl-CoA + 2 Nicotinamide adenine dinucleotide phosphate - reduced + Tri-methyl hexacosanoate -> CO2 + Coenzyme A + H2O + 2 Nicotinamide adenine dinucleotide phosphate + Tetra-methyl octacosanoate  (cytosol)
   Genes: WP_008295331.1

5. PDIMAS
   2 H+ + 2 Tetra-methyl octacosanoate + Phthiocerol A -> 2 H2O + Phthiocerol dimycocerosate A (Mtb)  (cytosol)

6. GGLUCT2
   5 L Glutamyl L alanine -> L-Alanine + 5-Oxoproline  (cytosol)

7. PREPTHS
   14 H+ + 2 Malonyl-CoA + 2 (S)-Methylmalonyl-CoA + 10 Nicotinamide adenine dinucleotide phosphate - reduced + Eicosanoyl-ACP (n-C20:0) -> 2 CO2 + 4 Coenzyme A + 5 H2O + 10 Nicotinamide adenine dinucleotide phosphate + Phthiocerol precursor bound ACP  (cytosol)

8. PREPHACPH
   H2O + Phthiocerol precursor bound ACP -> Acyl carrier protein + H+ + Phthiocerol precursor  (cytosol)

9. PHTHDLS
   H+ + Phthiocerol precursor -> CO2 + Phthiodolone  (cytosol)

10. PHTHS
   S-Adenosyl-L-methionine + Nicotinamide adenine dinucleotide phosphate - reduced + Phthiodolone -> S-Adenosyl-L-homocysteine + Nicotinamide adenine dinucleotide phosphate + Phthiocerol A  (cytosol)